L-methionine degradation I (to L-homocysteine)

Organism: Zea mays P39
Source: MaizeGDB_E2P2_P39 E2P2 pathway table (computationally predicted pathway/genome database)

Steps:
1. ATP + L-methionine + H2O => S-adenosyl-L-methionine + phosphate + diphosphate (EC 2.5.1.6; S-ADENMETSYN-RXN)
   enzyme: methionine adenosyltransferase, encoded by Zm00040ab139690, Zm00040ab353770, Zm00040ab362260, Zm00040ab378090, Zm00040ab444510
2. S-adenosyl-L-methionine + a demethylated methyl acceptor => S-adenosyl-L-homocysteine + a methylated methyl acceptor + H+ (EC 2.1.1; RXN-7605)
   no enzyme is linked to this step in the database
3. S-adenosyl-L-homocysteine + H2O => L-homocysteine + adenosine (EC 3.3.1.1; ADENOSYLHOMOCYSTEINASE-RXN)
   enzyme: adenosylhomocysteinase, encoded by Zm00040ab096950, Zm00040ab181190

Genes (7): Zm00040ab139690, Zm00040ab353770, Zm00040ab362260, Zm00040ab378090, Zm00040ab444510, Zm00040ab096950, Zm00040ab181190

Identifier: METHIONINE-DEG1-PWY
Pathway class: L-methionine Degradation
Evidence in the reference record: computational

Summary (from the reference record of this pathway):
In the degradation pathway shown here, L-methionine is first metabolized toS-adenosyl-L-methionine (SAM), a compound that mediates most biological methylations. In the second reaction, the S-methyl group is transferred to other acceptors in a transmethylation step. The product, S-adenosyl-L-homocysteine, is then hydrolyzed to L-homocysteine and adenosine. L-homocysteine is a branch point. In rats and humans approximately half of the homocysteine formed is remethylated back to methionine via two salvage pathways, one involving methionine synthase (EC 2.1.1.13), and the other involving betaine-homocysteine S-methyltransferase (EC 2.1.1.5) (see methionine salvage II (mammalia)). The remainder of the homocysteine is degraded further. The first step is the condensation with serine to form L-cystathionine. cystathionine γ-lyase catalyzes cleavage of the C-γ-S bond of L-cystathionine, yielding L-cysteine, 2-oxobutanoate and ammonia in a transsulfuration reaction (see cysteine biosynthesis/homocysteine degradation) [PMID 3309559, 15539209].
